Gut microbiome atlas model msp_0569: alpha-Linolenic acid metabolism
Organism: Anaerotruncus sp. CAG:528 (metagenomic species pangenome msp_0569)
3 reactions.
The model file names no subsystems; reactions are grouped by the subsystem or pathway that their identifiers have in BiGG, VMH, KEGG or MetaCyc, so a group may be only a fragment of its pathway.

1. rxn07679, EC 4.2.1.17, 4.2.1.74
   H2O + trans-2-Enoyl-OPC8-CoA => 3-Hydroxy-OPC8-CoA  (cytosol)

2. rxn07683, EC 4.2.1.17, 4.2.1.74
   H2O + trans-2-Enoyl-OPC6-CoA => 3-Hydroxy-OPC6-CoA  (cytosol)

3. rxn07687, EC 4.2.1.17, 4.2.1.74
   H2O + trans-2-Enoyl-OPC4-CoA => 3-Hydroxy-OPC4-CoA  (cytosol)